Lipoprotein biosynthesis (signal peptide cleavage) in Paenalicyclobacillus macrosporangiidus

Class: Protein modification. Proteins placed by automatic annotation (unreviewed entries).

Other members. Genes: lspA (SAMN05421543_10459, A0A1I7H9D0)
